Urate degradation in Arthrobacter pigmenti

Class: Purine metabolism. Proteins placed by automatic annotation (unreviewed entries).

Sub-pathway: (S)-allantoin from urate
Step 1 of 3: factor independent urate hydroxylase (EC 1.7.3.3). Genes: BJ994_003120 (A0A846RU28)
  urate + O2 + H2O = 5-hydroxyisourate + H2O2 [RHEA:21368]
